AGORA2 Prevotella albensis DSM 11370: Nucleotide interconversion
Organism: Prevotella albensis DSM 11370
50 reactions and 30 genes.
Reactions are grouped by the subsystem they have in other AGORA2 strains.

1. 2,3-Cyclic UMP 3-nucleotidohydrolase, EC 3.1.4.16
   2,3-cyclic UMP(1-) + Water => 3-UMP(2-) + proton  (cytoplasm)
   Genes: g.207235.CDS.1528

2. 2,3-Cyclic CMP 3-nucleotidohydrolase, EC 3.1.4.16
   2,3-Cyclic CMP + Water => 3-cmp + proton  (cytoplasm)
   Genes: g.207235.CDS.1528

3. 2,3-Cyclic AMP 3-nucleotidohydrolase, EC 3.1.4.16
   2,3-Cyclic AMP + Water => 3-AMP(2-) + proton  (cytoplasm)
   Genes: g.207235.CDS.1528

4. 2,3-Cyclic GMP 3-nucleotidohydrolase, EC 3.1.4.16
   2,3-Cyclic GMP + Water => 3-GMP + proton  (cytoplasm)
   Genes: g.207235.CDS.1528

5. deoxycytidine kinase, EC 2.7.1.74
   ATP + Deoxycytidine <=> ADP + dCMP + proton  (cytoplasm)

6. Cytidylate Kinase (dCMP), EC 2.7.4.13, 2.7.4.14, 2.7.4.25
   ATP + dCMP <=> ADP + dCDP  (cytoplasm)
   Genes: g.207235.CDS.1490 or g.207235.CDS.1290 or g.207235.CDS.245

7. Adenylate Kinase, EC 2.7.4.3
   AMP + ATP <=> 2 ADP  (cytoplasm)
   Genes: g.207235.CDS.1426

8. Adenylosuccinate Synthase, EC 6.3.4.4
   L-aspartate + GTP + IMP => N6-(1,2-Dicarboxyethyl)-AMP + GDP + 2 proton + hydrogenphosphate  (cytoplasm)
   Genes: g.207235.CDS.1583

9. 3, 5-Bisphosphate Nucleotidase, EC 3.1.3.7, 3.1.3.97
   Water + adenosine 3,5-bismonophosphate(4-) => AMP + hydrogenphosphate  (cytoplasm)

10. ATPcytidine 5-Phosphotransferase, EC 2.7.1.213, 2.7.1.48
   ATP + Cytidine => ADP + CMP + proton  (cytoplasm)
   Genes: g.207235.CDS.430 or g.207235.CDS.467

11. cytidine kinase (GTP), EC 2.7.1.213, 2.7.1.48
   Cytidine + GTP => CMP + GDP + proton  (cytoplasm)
   Genes: g.207235.CDS.430 or g.207235.CDS.467

12. ITPcytidine 5-phosphotransferase, EC 2.7.4.14
   Cytidine + ITP(3-) => CMP + proton + IDP(3-)  (cytoplasm)
   Genes: g.207235.CDS.1490 or g.207235.CDS.245 or g.207235.CDS.1290

13. Cytidylate Kinase (CMP), EC 2.7.4.14, 2.7.4.25
   ATP + CMP <=> ADP + CDP  (cytoplasm)
   Genes: g.207235.CDS.245 or g.207235.CDS.1290 or g.207235.CDS.1490

14. Deoxyuridine Kinase (ATP:Deoxyuridine), EC 2.7.1.145, 2.7.1.21
   ATP + Deoxyuridine => ADP + dUMP + proton  (cytoplasm)
   Genes: g.207235.CDS.1937

15. Thymidylate Synthase, EC 2.1.1.45
   dUMP + 5,10-Methylenetetrahydrofolate => 7,8-Dihydrofolate + dTMP  (cytoplasm)
   Genes: g.207235.CDS.980

16. DTMP Kinase, EC 2.7.4.12, 2.7.4.13, 2.7.4.9
   ATP + dTMP => ADP + dTDP  (cytoplasm)

17. Nucleoside-Diphosphate Kinase (ATP:dTDP), EC 2.7.4.6
   ATP + dTDP <=> ADP + dTTP  (cytoplasm)

18. ATP:dUMP Phosphotransferase, EC 3.2.1.18
   ATP + dUMP <=> ADP + dUDP  (cytoplasm)
   Genes: g.207235.CDS.1545 or g.207235.CDS.162

19. Deoxyuridine Phosphorylase, EC 2.4.2.1, 2.4.2.2, 2.4.2.3, 2.4.2.4
   Deoxyuridine + hydrogenphosphate <=> 2-Deoxy-D-ribose 1-phosphate + uracil  (cytoplasm)
   Genes: g.207235.CDS.1546 or g.207235.CDS.567 or g.207235.CDS.199

20. IMP Dehydrogenase, EC 1.1.1.205
   Water + IMP + Nicotinamide adenine dinucleotide => proton + Nicotinamide adenine dinucleotide - reduced + Xanthosine 5-phosphate  (cytoplasm)
   Genes: g.207235.CDS.1551

21. GMP Synthase, EC 6.3.5.2
   ATP + L-glutamine + Water + Xanthosine 5-phosphate => AMP + L-glutamate + GMP + 2 proton + Diphosphate  (cytoplasm)
   Genes: g.207235.CDS.424

22. Guanylate Kinase (GMP:ATP), EC 2.7.4.8
   ATP + GMP <=> ADP + GDP  (cytoplasm)
   Genes: g.207235.CDS.162 or g.207235.CDS.162

23. guanylate kinase (GMPdATP), EC 2.7.4.8
   dATP + GMP <=> dADP + GDP  (cytoplasm)
   Genes: g.207235.CDS.162

24. ATP:AMP Phosphotransferase Ec:2.7.4.11
   ATP + dAMP(2-) <=> ADP + dADP  (cytoplasm)
   Genes: g.207235.CDS.1426

25. 5-Nucleotidase (GMP), EC 3.1.3.5
   GMP + Water => Guanosine + hydrogenphosphate  (cytoplasm)
   Genes: g.207235.CDS.1528 or g.207235.CDS.1360 or g.207235.CDS.1253

26. Guanosine Aminohydrolase, EC 3.5.4.15
   Guanosine + Water + proton <=> Ammonium + xanthosine  (cytoplasm)
   Genes: g.207235.CDS.1810

27. Purine-Nucleoside Phosphorylase (Xanthosine), EC 2.4.2.-, 2.4.2.1
   hydrogenphosphate + xanthosine <=> alpha-D-Ribose 1-phosphate + Xanthine  (cytoplasm)
   Genes: g.207235.CDS.199 or g.207235.CDS.567 or g.207235.CDS.1546

28. Purine-Nucleoside Phosphorylase (Adenosine), EC 2.4.2.1
   Adenosine + hydrogenphosphate <=> Adenine + alpha-D-Ribose 1-phosphate  (cytoplasm)
   Genes: g.207235.CDS.567 or g.207235.CDS.199 or g.207235.CDS.1546

29. adenine deaminase, EC 3.5.4.2
   Adenine + Water + proton => Hypoxanthine + Ammonium  (cytoplasm)
   Genes: g.207235.CDS.655

30. 5-Nucleotidase (XMP), EC 3.1.3.5
   Water + Xanthosine 5-phosphate => hydrogenphosphate + xanthosine  (cytoplasm)
   Genes: g.207235.CDS.1253 or g.207235.CDS.1360 or g.207235.CDS.1528

31. Nucleoside-Diphosphate Kinase (ATP:GDP), EC 2.7.4.6
   ATP + GDP <=> ADP + GTP  (cytoplasm)

32. Nucleoside-Diphosphate Kinase (ATP:UDP), EC 2.7.4.6
   ATP + UDP <=> ADP + UTP  (cytoplasm)

33. CTP Synthase (NH3), EC 6.3.4.2
   ATP + Ammonium + UTP => ADP + CTP + 2 proton + hydrogenphosphate  (cytoplasm)
   Genes: g.207235.CDS.853 or g.207235.CDS.2143

34. ribonucleoside-triphosphate reductase (CTP), EC 1.17.4.2
   CTP + Reduced thioredoxin => dCTP + Water + Oxidized thioredoxin  (cytoplasm)
   Genes: g.207235.CDS.476

35. UTPcytidine 5-phosphotransferase, EC 2.7.1.48
   Cytidine + UTP => CMP + proton + UDP  (cytoplasm)
   Genes: g.207235.CDS.467 or g.207235.CDS.430

36. ribonucleoside-triphosphate reductase (UTP), EC 1.17.4.2
   Reduced thioredoxin + UTP => dUTP + Water + Oxidized thioredoxin  (cytoplasm)
   Genes: g.207235.CDS.476

37. 5-Nucleotidase (AMP), EC 3.1.3.5
   AMP + Water => Adenosine + hydrogenphosphate  (cytoplasm)
   Genes: g.207235.CDS.1360 or g.207235.CDS.1528 or g.207235.CDS.1253

38. Adenosine Kinase, EC 2.7.1.20, 2.7.1.74
   Adenosine + ATP => ADP + AMP + proton  (cytoplasm)
   Genes: g.207235.CDS.564

39. guanosine-3,5-bis(diphosphate) 3-diphosphatase, EC 3.1.7.2
   Water + Guanosine 3,5-bis(diphosphate) => GDP + Diphosphate  (cytoplasm)
   Genes: g.207235.CDS.184

40. ribonucleoside-triphosphate reductase (ATP), EC 1.17.4.2
   ATP + Reduced thioredoxin => dATP + Water + Oxidized thioredoxin  (cytoplasm)
   Genes: g.207235.CDS.476

41. ribonucleoside-triphosphate reductase (GTP), EC 1.17.4.2
   GTP + Reduced thioredoxin => dGTP + Water + Oxidized thioredoxin  (cytoplasm)
   Genes: g.207235.CDS.476

42. Nucleoside triphosphate tripolyhydrolase, EC 3.1.5.1
   dGTP + Water => Deoxyguanosine + triphosphate(5-)  (cytoplasm)
   Genes: g.207235.CDS.886 or g.207235.CDS.1452

43. ATP:Deoxyguanosine 5-Phosphotransferase, EC 2.7.1.113
   ATP + Deoxyguanosine => ADP + dGMP + proton  (cytoplasm)
   Genes: ((g.207235.CDS.1947 or g.207235.CDS.1396) and (g.207235.CDS.1396 or g.207235.CDS.1947)) or g.207235.CDS.1947 or g.207235.CDS.1396

44. Deoxyguanylate Kinase (dGMP:ATP), EC 2.7.4.12, 2.7.4.13, 2.7.4.8
   ATP + dGMP <=> ADP + dGDP  (cytoplasm)
   Genes: g.207235.CDS.162 or g.207235.CDS.162

45. 5-Nucleotidase (dGMP), EC 3.1.3.5, 3.1.3.89
   dGMP + Water => Deoxyguanosine + hydrogenphosphate  (cytoplasm)
   Genes: g.207235.CDS.1528 or g.207235.CDS.1360 or g.207235.CDS.1253

46. adenylate kinase (Inorganic triphosphate), EC 2.7.4.3
   AMP + triphosphate(5-) <=> ADP + Diphosphate  (cytoplasm)
   Genes: g.207235.CDS.1426

47. Thymidine Kinase (ATP:Thymidine), EC 2.7.1.145, 2.7.1.21
   ATP + Thymidine => ADP + dTMP + proton  (cytoplasm)
   Genes: g.207235.CDS.1937

48. UMP Kinase, EC 2.7.4.14, 2.7.4.22, 2.7.4.4
   ATP + UMP <=> ADP + UDP  (cytoplasm)
   Genes: g.207235.CDS.1545 or g.207235.CDS.1426 or g.207235.CDS.162

49. Deoxyadenosine Kinase, EC 2.7.1.145, 2.7.1.74, 2.7.1.76
   ATP + 2-deoxyadenosine => ADP + dAMP(2-) + proton  (cytoplasm)
   Genes: (g.207235.CDS.1396 or g.207235.CDS.1947) and (g.207235.CDS.1947 or g.207235.CDS.1396)

50. 5-Nucleotidase (dAMP), EC 3.1.3.5, 3.1.3.89
   dAMP(2-) + Water => 2-deoxyadenosine + hydrogenphosphate  (cytoplasm)
   Genes: g.207235.CDS.1528 or g.207235.CDS.1360 or g.207235.CDS.1253

Genes: g.207235.CDS.1528, g.207235.CDS.655, g.207235.CDS.1426, g.207235.CDS.564, g.207235.CDS.1583, g.207235.CDS.853, g.207235.CDS.2143, g.207235.CDS.430, g.207235.CDS.467, g.207235.CDS.1490, g.207235.CDS.245, g.207235.CDS.1290, g.207235.CDS.1396, g.207235.CDS.1947, g.207235.CDS.162, g.207235.CDS.1937, g.207235.CDS.1546, g.207235.CDS.567, g.207235.CDS.199, g.207235.CDS.424, g.207235.CDS.1551, g.207235.CDS.1253, g.207235.CDS.1360, g.207235.CDS.886, g.207235.CDS.1452, g.207235.CDS.184, g.207235.CDS.476, g.207235.CDS.980, g.207235.CDS.1545, g.207235.CDS.1810